Selenocysteinyl-tRNA(Sec) biosynthesis in Amycolatopsis balhimycina DSM 5908

Class: Aminoacyl-tRNA biosynthesis. Proteins placed by automatic annotation (unreviewed entries).

Sub-pathway: L-seryl-tRNA(Sec) from L-serine and tRNA(Sec)
Step 1 of 1: serine--tRNA ligase (EC 6.1.1.11). Genes: serS (DMA12_32390, A0A428W675)
  tRNA(Sec) + L-serine + ATP = L-seryl-tRNA(Sec) + AMP + diphosphate + H(+) [RHEA:42580]
  tRNA(Ser) + L-serine + ATP = L-seryl-tRNA(Ser) + AMP + diphosphate + H(+) [RHEA:12292]

Sub-pathway: selenocysteinyl-tRNA(Sec) from L-seryl-tRNA(Sec) (bacterial route)
Step 1 of 1: L-seryl-tRNA(Sec) selenium transferase (EC 2.9.1.1). Genes: selA (DMA12_24740, A0A428WDT5)
  L-seryl-tRNA(Sec) + selenophosphate + H(+) = L-selenocysteinyl-tRNA(Sec) + phosphate [RHEA:22728]
